# Phenylalanine, tyrosine and tryptophan biosynthesis - Olsenella sp. oral taxon 807
KEGG pathway olo00400
Organism: Olsenella sp. oral taxon 807 (Prokaryotes > Bacteria > Actinomycetota > Olsenella)
The steps and any description are KEGG's general ones. This genome's genes are matched to them by orthology.
Class: Metabolism > Amino acid metabolism

[Tryptophan biosynthesis, chorismate => tryptophan (module M00023, complete in this genome)]
1. Chorismate => Anthranilate. Chorismate + Ammonia <=> Anthranilate + Pyruvate + H2O (R00985, EC 4.1.3.27). Catalysed by anthranilate synthase component I: ADJ70_10250; anthranilate synthase component II: ADJ70_10255. Alternatively: Chorismate + L-Glutamine <=> Anthranilate + Pyruvate + L-Glutamate (R00986, EC 4.1.3.27). Catalysed by anthranilate synthase component I: ADJ70_10250; anthranilate synthase component II: ADJ70_10255.
2. Anthranilate <=> N-(5-Phospho-D-ribosyl)anthranilate. N-(5-Phospho-D-ribosyl)anthranilate + Diphosphate <=> Anthranilate + 5-Phospho-alpha-D-ribose 1-diphosphate (R01073, EC 2.4.2.18). Catalysed by anthranilate phosphoribosyltransferase: ADJ70_10260.
3. N-(5-Phospho-D-ribosyl)anthranilate <=> 1-(2-Carboxyphenylamino)-1-deoxy-D-ribulose 5-phosphate (R03509, EC 5.3.1.24). Catalysed by phosphoribosylanthranilate isomerase: ADJ70_10270, ADJ70_08655.
4. 1-(2-Carboxyphenylamino)-1-deoxy-D-ribulose 5-phosphate <=> Indoleglycerol phosphate. 1-(2-Carboxyphenylamino)-1-deoxy-D-ribulose 5-phosphate <=> Indoleglycerol phosphate + CO2 + H2O (R03508, EC 4.1.1.48). Catalysed by indole-3-glycerol phosphate synthase: ADJ70_10265.
5. Indoleglycerol phosphate <=> L-Tryptophan. L-Serine + Indoleglycerol phosphate <=> L-Tryptophan + D-Glyceraldehyde 3-phosphate + H2O (R02722, EC 4.2.1.20). Catalysed by tryptophan synthase alpha chain: ADJ70_10280; tryptophan synthase beta chain: ADJ70_10275; tryptophan synthase beta chain: ADJ70_00870.

[Shikimate pathway, phosphoenolpyruvate + erythrose-4P => chorismate (module M00022, partly present)]
1. Phosphoenolpyruvate + D-Erythrose 4-phosphate => 2-Dehydro-3-deoxy-D-arabino-heptonate 7-phosphate. Phosphoenolpyruvate + D-Erythrose 4-phosphate + H2O <=> 2-Dehydro-3-deoxy-D-arabino-heptonate 7-phosphate + Orthophosphate (R01826, EC 2.5.1.54). Catalysed by 3-deoxy-7-phosphoheptulonate synthase: ADJ70_10740; 3-deoxy-7-phosphoheptulonate synthase: ADJ70_12685.
2. 2-Dehydro-3-deoxy-D-arabino-heptonate 7-phosphate => 3-Dehydroquinate. 2-Dehydro-3-deoxy-D-arabino-heptonate 7-phosphate <=> 3-Dehydroquinate + Orthophosphate (R03083, EC 4.2.3.4). Catalysed by 3-dehydroquinate synthase: ADJ70_12675.
3. 3-Dehydroquinate <=> 3-Dehydroshikimate. 3-Dehydroquinate <=> 3-Dehydroshikimate + H2O (R03084, EC 4.2.1.10). Catalysed by 3-dehydroquinate dehydratase II: ADJ70_12650.
4. 3-Dehydroshikimate <=> Shikimate. Reaction R02413. No gene is listed for this step.
5. Shikimate => Shikimate 3-phosphate. ATP + Shikimate <=> ADP + Shikimate 3-phosphate (R02412, EC 2.7.1.71). Catalysed by shikimate kinase: ADJ70_09850.
6. Shikimate 3-phosphate <=> 5-O-(1-Carboxyvinyl)-3-phosphoshikimate. Phosphoenolpyruvate + Shikimate 3-phosphate <=> Orthophosphate + 5-O-(1-Carboxyvinyl)-3-phosphoshikimate (R03460, EC 2.5.1.19). Catalysed by 3-phosphoshikimate 1-carboxyvinyltransferase: ADJ70_12670.
7. 5-O-(1-Carboxyvinyl)-3-phosphoshikimate => Chorismate. 5-O-(1-Carboxyvinyl)-3-phosphoshikimate <=> Chorismate + Orthophosphate (R01714, EC 4.2.3.5). Catalysed by chorismate synthase: ADJ70_12665.

[Tyrosine biosynthesis, chorismate => HPP => tyrosine (module M00025, partly present)]
1. Chorismate <=> Prephenate (R01715, EC 5.4.99.5). Catalysed by chorismate mutase / prephenate dehydratase: ADJ70_12660.
2. Prephenate <=> 3-(4-Hydroxyphenyl)pyruvate. Prephenate + NAD+ <=> 3-(4-Hydroxyphenyl)pyruvate + CO2 + NADH + H+ (R01728, EC 1.3.1.12). Catalysed by prephenate dehydrogenase: ADJ70_12680.
3. 3-(4-Hydroxyphenyl)pyruvate <=> L-Tyrosine. L-Tyrosine + 2-Oxoglutarate <=> 3-(4-Hydroxyphenyl)pyruvate + L-Glutamate (R00734, EC 2.6.1.1, 2.6.1.9). Catalysed by histidinol-phosphate aminotransferase: ADJ70_10530; aspartate aminotransferase: ADJ70_05140.

[Further reactions]
* Prephenate => Phenylpyruvate. Prephenate <=> Phenylpyruvate + H2O + CO2 (R01373, EC 4.2.1.51). Catalysed by chorismate mutase / prephenate dehydratase: ADJ70_12660.
* Phenylpyruvate <=> L-Phenylalanine. L-Phenylalanine + 2-Oxoglutarate <=> Phenylpyruvate + L-Glutamate (R00694, EC 2.6.1.1, 2.6.1.9). Catalysed by histidinol-phosphate aminotransferase: ADJ70_10530; aspartate aminotransferase: ADJ70_05140.
* L-Arogenate => L-Phenylalanine. L-Arogenate <=> L-Phenylalanine + H2O + CO2 (R00691, EC 4.2.1.51). Catalysed by chorismate mutase / prephenate dehydratase: ADJ70_12660.
* Indoleglycerol phosphate <=> Indole. Indoleglycerol phosphate <=> Indole + D-Glyceraldehyde 3-phosphate (R02340, EC 4.2.1.20). Catalysed by tryptophan synthase alpha chain: ADJ70_10280; tryptophan synthase beta chain: ADJ70_10275; tryptophan synthase beta chain: ADJ70_00870.
* Indole => L-Tryptophan. L-Serine + Indole <=> L-Tryptophan + H2O (R00674, EC 4.2.1.20). Catalysed by tryptophan synthase alpha chain: ADJ70_10280; tryptophan synthase beta chain: ADJ70_10275; tryptophan synthase beta chain: ADJ70_00870.

[Modules complete in this genome]
* Tryptophan biosynthesis, chorismate => tryptophan (M00023)
